Regulon: LOC103856245 targets (part 5 of 5)
Species: Brassica rapa
Database: PlantRegMap

Genes with the motif in their promoter, continued:
LOC103846843 LOC103834203 LOC103866980 LOC103849928 LOC103848235 LOC103843918 LOC103872124 LOC103851926 LOC103874272 LOC103863889 LOC103852249 LOC103851366 LOC103845181 LOC103850625 LOC103860187 LOC103865432 LOC103861812 LOC103834149 LOC103863471 LOC103835018 LOC103829686 LOC103829993 LOC103836439 LOC103860433 LOC103839445
LOC103856296 LOC103872661 LOC103842305 LOC103869158 LOC103849293 LOC103852384 LOC103845710 LOC103839202 LOC103840308 LOC103854018 LOC103849461 LOC103872214 LOC103851510 LOC103861660 LOC103833587 LOC103841511 LOC103858153 LOC103830216 LOC103869461 LOC103864197 LOC103869991 LOC103845395 LOC103831278 LOC103833306 LOC103869064
LOC103840995 LOC103833558 LOC103832564 LOC103871450 LOC103868673 LOC103866286 LOC103832110 LOC103857988 LOC103840571 LOC103868511 LOC103869891 LOC103829110 LOC103828387 LOC103842562 LOC103855074 LOC103871951 LOC103851675 LOC103851627 LOC103850320 LOC103834849 LOC103837915 LOC103858980 LOC103869788 LOC103872610 LOC103865024
LOC103829930 LOC103830728 LOC103855700 LOC103841940 LOC103827745 LOC103830340 LOC103852276 LOC103851770 LOC103864404 LOC103840107 LOC103828566 LOC103854084 LOC103839952 LOC103845516 LOC103870893 LOC103869055 LOC103834355 LOC103844448 LOC103848618 LOC103844489 LOC103859034 LOC103842501 LOC103846002 LOC103865270 LOC103841280
LOC103861189 LOC103869529 LOC103828619 LOC103853183 LOC103830532 LOC103854821 LOC103867720 LOC103833093 LOC103832289 LOC103841213 LOC103828692 LOC103852551 LOC103850721 LOC103852798 LOC103832548 LOC103843574 LOC103858806 LOC103861685 LOC103836074 LOC103873578 LOC103866815 LOC103859507 LOC103856259 LOC103855667 LOC103850347
LOC103872563 LOC103828482 LOC103872900 LOC103842653 LOC103840518 LOC103863124 LOC103837430 LOC103857896 LOC103829915 LOC103864042 LOC103850308 LOC103834891 LOC103861378 LOC103853439 LOC103875096 LOC103862035 LOC103857921 LOC103873615 LOC103869584 LOC103860460 LOC103848283 LOC103831591 LOC103866997 LOC103850854 LOC103853620
LOC103843357 LOC103851408 LOC103852522 LOC103863557 LOC103862275 LOC103838117 LOC103855776 LOC103832343 LOC103851353 LOC103850904 LOC103836190 LOC103844358 LOC103852843 LOC103847198 LOC103846712 LOC103863905 LOC103831298 LOC103827988 LOC103832283 LOC103837271 LOC103842661 LOC103833591 LOC103855704 LOC103862590 LOC103873398
LOC103866087 LOC103830624 LOC103846602 LOC103829972 LOC103831073 LOC103841445 LOC103867888 LOC103864492 LOC103831274 LOC103866338 LOC103844095 LOC103827548 LOC103850186 LOC103861497 LOC103845599 LOC103869311 LOC103860416 LOC103828538 LOC103853882 LOC103851981 LOC103851965 LOC103861364 LOC103859919 LOC103845074 LOC103860471
LOC103873838 LOC103858235 LOC103844006 LOC103842189 LOC103854677 LOC103871308 LOC103840480 LOC103829127 LOC103852865 LOC103867670 LOC103853707 LOC103868641 LOC103849561 LOC103842668 LOC103842413 LOC103848630 LOC103836184 LOC103841047 LOC103866128 LOC103860524 LOC103864105 LOC103853098 LOC103874497 LOC103865160 LOC103852485
LOC103861033 LOC103858702 LOC103863463 LOC103855862 LOC103853547 LOC103856611 LOC103845873 LOC103856567 LOC103844578 LOC103862670 LOC103835193 LOC103867187 LOC103864919 LOC103857349 LOC103871678 LOC103849944 LOC103840130 LOC103866100 LOC103864989 LOC103841861 LOC103866473 LOC103866483 LOC103865857 LOC103869680 LOC103834638
LOC103856764 LOC103851870 LOC103848574 LOC103830911 LOC103864331 LOC103870888 LOC103859491 LOC103860197 LOC103836026 LOC103838715 LOC103858520 LOC103837472 LOC103855910 LOC103844302 LOC103856342 LOC103863008 LOC103872299 LOC103838623 LOC103828875 LOC103855925 LOC103855887 LOC103864315 LOC103870984 LOC103866145 LOC103862535
LOC103858899 LOC103870659 LOC103838037 LOC103854265 LOC103851048 LOC103834631 LOC103840833 LOC103848947 LOC103875115 LOC103873523 LOC103837280 LOC103842715 LOC103842923 LOC103875417 LOC103830253 LOC103845451 LOC103854952 LOC103861514 LOC103862430 LOC103832965 LOC103860100 LOC103861362 LOC103873210 LOC103863645 LOC103867451
LOC103853756 LOC103846235 LOC103874587 LOC103847877 LOC103837631 LOC103857766 LOC103849886 LOC103864606 LOC103835988 LOC103839601 LOC103864060 LOC103827975 LOC103828626 LOC103837598 LOC103853066 LOC103851554 LOC103843940 LOC103837966 LOC103836879 LOC103827667 LOC103852127 LOC103857779 LOC103831012 LOC103850487 LOC103867775
LOC103841911 LOC103857751 LOC103844887 LOC103869525 LOC103871290 LOC103845722 LOC103868177 LOC103866839 LOC103856510 LOC103829969 LOC103851754 LOC103868281 LOC103868134 LOC103833815 LOC103871817 LOC103862545 LOC103853702 LOC103871325 LOC103867385 LOC103865883 LOC103851830 LOC103830503 LOC103835154 LOC103854045 LOC103839400
LOC103871674 LOC103831470 LOC103862707 LOC103862086 LOC103841118 LOC103842512 LOC103861751 LOC103870480 LOC103858878 LOC103871723 LOC103861683 LOC103852579 LOC103860733 LOC103842031 LOC103862148 LOC103838359 LOC103845824 LOC103850691 LOC103830750 LOC103867123 LOC103856568 LOC103833310 LOC103873130 LOC103851461 LOC103847457
LOC103828498 LOC103844740 LOC103859359 LOC103846214 LOC103874427 LOC103831883 LOC103843542 LOC103851083 LOC103843979 LOC103842733 LOC103835994 LOC103869677 LOC103856138 LOC103864235 LOC103827602 LOC103842547 LOC103849180 LOC103862105 LOC103873117 LOC103849793 LOC103833895 LOC103838396 LOC103866998 LOC103839977 LOC103834140
LOC103833216 LOC103830020 LOC103851596 LOC103865840 LOC103827516 LOC103835885 LOC103845480 LOC103859573 LOC103874090 LOC103854302 LOC103871567 LOC103872904 LOC103862672 LOC103835340 LOC103845368 LOC103842456 LOC103830734 LOC103846349 MIR160A LOC103844920 LOC103833929 LOC103859274 LOC103852033 LOC103839109 LOC103870423
LOC103847074 LOC103874198 LOC103861824 LOC103868684 LOC103833868 LOC103860089 LOC103837804 LOC103869899 LOC103854164 LOC103871413 LOC103862918 LOC103850066 LOC103830985 LOC103873257 LOC103875186 LOC103836242 LOC103858855 LOC103872797 LOC103855192 LOC103866648 LOC103851468 LOC103846139 LOC103874796 LOC103842988 LOC103842853
LOC103828027 LOC103845734 LOC103874544 LOC103859548 LOC103853292 LOC103875184 LOC103847019 LOC103839995 LOC103840035 LOC103831710 LOC103840454 LOC103828372 LOC103854569 LOC103842644 LOC103833751 LOC103867245 LOC103867625 LOC103842010 LOC103833552 LOC103834126 LOC103846803 LOC103829513 LOC103830011 LOC103845206 LOC103848363
LOC103844925 LOC103856605 LOC103831739 LOC103831949 LOC103854601 LOC103845194 LOC103841303 LOC103849912 LOC103838936 LOC103867266 LOC103863115 LOC103852445 LOC103872798 LOC103863719 LOC103834750 LOC103860083 LOC103837944 LOC103860500 LOC103866569 LOC103840122 LOC103843356 LOC103851825 LOC103843886 LOC103847363 LOC103835598
LOC103855595 LOC103853794 LOC103874365 LOC103841611 LOC103860421 LOC103855344 LOC103843133 LOC103832790 LOC103846490 LOC103828559 LOC103873529 LOC103849073 LOC103872169 LOC103856933 LOC103868480 LOC103831130 LOC103837054 LOC103858252 LOC103848826 LOC103856921 LOC103850728 LOC103852296 LOC103845703 LOC103249141 LOC103851182
LOC103853011 LOC103827788 LOC103850300 LOC103852263 LOC103848732 LOC103849670 LOC103841203 LOC103832025 LOC103838699 LOC103856370 LOC103859804 LOC103871038 LOC103859861 LOC103851869 LOC103853647 LOC103843581 LOC103841725 LOC103828504 LOC103853522 LOC103833794 LOC103830197 LOC103832994 LOC103851244 LOC103861363 LOC103842681
LOC103870458 LOC103847304 LOC103844312 LOC103870116 LOC103830125 LOC103863248 LOC103839256 LOC103866388 LOC103831873 LOC103867669 LOC103858950 LOC103841122 LOC103845786 LOC103857301 LOC103847048 TRNAR-ACG LOC103833057 LOC103832983 LOC103847262 LOC103846292 LOC103854877 LOC103828735 LOC103863891 LOC103829698 LOC103857081
LOC103863628 LOC103870437 LOC103845672 LOC103859973 LOC103856495 LOC103829088 LOC103873844 LOC103863194 LOC103833192 LOC103869781 LOC103854900 LOC103849660 LOC103852781 LOC103859549 LOC103845245 LOC103834408 LOC103854050 LOC103857616 LOC103859988 LOC103868190 LOC103874187 LOC103832749 LOC103856667 LOC103839482 LOC103847545
LOC103832906 LOC103858344 LOC103864620 LOC103847248 LOC103829766 LOC103854542 LOC103838665 LOC103858308 LOC103844704 LOC103853251 LOC103850983 LOC103853490 LOC103856131 LOC103869959 LOC103842613 LOC103854335 LOC103860980 LOC103856876 LOC103854154 LOC103858886 LOC103852504 LOC103864597 LOC103853205 LOC103870189 LOC103849184
LOC103862824 LOC103859934 LOC103829286 LOC103840943 LOC103836427 LOC103859474 LOC103827540 LOC103846392 LOC103871491 LOC103874380 LOC103860355 LOC103871033 LOC103852742 LOC103841420 LOC103829463 LOC103832472 LOC103867544 LOC103837855 LOC103865119 LOC103828072 LOC103845615 LOC103858273 LOC103827707 LOC103859646 LOC103848793
LOC103846888 LOC103836944 LOC103840757 LOC103831600 LOC103873897 LOC103855422 LOC103849737 LOC103845843 LOC103845723 LOC103832459 LOC103875243 LOC103856769 LOC103859444 LOC103834531 LOC103849026 LOC103840204 LOC103863565 LOC103845689 LOC103860690 LOC103867719 LOC103835983 LOC103856496 LOC103839200 LOC103869040 LOC103867112
LOC103843112 LOC103861229 LOC103858687 LOC103855533 LOC103868178 LOC103845937 LOC103866198 LOC103860800 LOC103854633 LOC103840560 LOC103830561 LOC103875168 LOC103854481 LOC103838271 LOC103858004 LOC103845038 LOC103856781 LOC103841741 LOC103837688 LOC103832827 LOC103850995 LOC103831107 LOC103860842 LOC103846407 LOC103863102
LOC103835143 LOC103833398 LOC103837708 LOC103835665 LOC103870100 LOC103851347 LOC103873753 LOC103851853 LOC103869816 LOC103868738 LOC103830284 LOC103841226 LOC103848269 LOC103864123 LOC103848889 LOC103834927 LOC103832916 LOC103833806 LOC103845217 LOC103859088 LOC103850869 LOC103871985 LOC103871499 LOC103857642 LOC103863653
LOC103834945 LOC103853370 LOC103849251 LOC103839114 LOC103873548 LOC103847636 LOC103832421 LOC103838280 LOC103845350 LOC103831175 LOC103860493 LOC103249162 LOC103831787 LOC103828364 LOC103865960 LOC103859465 LOC103861153 LOC103854578 LOC103870355 LOC103831740 LOC103837363 LOC103854391 LOC103827719 LOC103845831 LOC103861861
LOC103862570 LOC103836643 LOC103866160 LOC103831622 LOC103831604 LOC103860038 LOC103835173 LOC103853885 LOC103853982 LOC103831536 LOC103828184 LOC103863285 LOC103831339 LOC103861845 LOC103872337 LOC103840054 LOC103863533 LOC103839103 LOC103847329 LOC103843248 LOC103848169 LOC103846176 LOC103830810 LOC103847073 LOC103832161
LOC103861833 LOC103866973 LOC103858981 LOC103871422 LOC103848032 LOC103846971 LOC103846981 LOC103846826 LOC103832331 LOC103852224 LOC103861197 LOC103840147 LOC103838358 LOC103862746 LOC103867107 LOC103829291 LOC103836868 LOC103839736 LOC103873865 LOC103850615 LOC103861418 LOC103846860 LOC103868680 LOC103852475 LOC103852223
LOC103873509 LOC103840786 LOC103840514 LOC103845416 LOC103850474 LOC103862765 LOC103831497 LOC103838517 LOC103858433 LOC103859875 LOC103845688 LOC103833003 LOC103842675 LOC103844610 LOC103854965 LOC103831573 LOC103838745 LOC103864459 LOC103843228 LOC103861221 LOC103862014 LOC103852622 LOC103848108 LOC103861830 LOC103830988
LOC103833397 LOC103863279 LOC103863559 LOC103836876 LOC103831829 LOC103872149 LOC103855489 LOC103840435 LOC103855848 LOC103862773 LOC103866022 LOC103831276 LOC103869091 LOC103834648 LOC103846101 LOC103844333 LOC103835661 LOC103860817 LOC103850832 LOC103848286 LOC103875369 LOC103840869 LOC103851750 LOC103861350 LOC103868318
LOC103864298 LOC103859428 LOC103843135 LOC103852176 LOC103852348 LOC103828669 LOC103867760 LOC103858460 LOC103863160 LOC103864269 LOC103860616 LOC103864157 LOC103829268 LOC103831036 LOC103874218 LOC103835664 LOC103838400 LOC103847153 LOC103866452 LOC103869828 LOC103831699 LOC103831816 LOC103842746 LOC103870282 LOC103870838
LOC103836994 LOC103835007 LOC103855204 LOC103836380 LOC103848555 LOC103861187 LOC103837880 LOC103832639 LOC103864679 LOC103867421 LOC103861101 LOC103851299 LOC103828052 LOC103829135 LOC103872358 LOC103862472 LOC103832869 LOC103867315 LOC103870397 LOC103865570 LOC103855446 LOC103845125 LOC103855361 LOC103858831 LOC103841405
LOC103835987 LOC103835979 LOC103870800 LOC103873679 LOC103834163 LOC103843265 LOC103844659 LOC103847390 LOC103853210 LOC103865058 LOC103845613 LOC103865458 LOC103838922 LOC103860324 LOC103855691 LOC103851819 LOC103841534 LOC103866563 LOC103867110 LOC103827911 LOC103869087 LOC103850156 LOC103838664 LOC103838193 LOC103836404
LOC103850211 LOC103837229 LOC103865913 LOC103848620 LOC103872596 LOC103850669 LOC103855175 LOC103863061 LOC103853211 LOC103855287 LOC103854247 LOC103847822 LOC103861672 LOC103850080 LOC103832549 LOC103831042 LOC103862312 LOC103834124 LOC103837799 LOC103849417 LOC103867017 LOC103851781 LOC103830050 LOC103838065 LOC103832057
LOC103860706 LOC103828202 LOC103841184 LOC103875298 LOC103837627 LOC103840491 LOC103866261 LOC103845379 LOC103874376 LOC103859382 LOC103847130 LOC103848939 LOC103864050 LOC103835861 LOC103828544 LOC103869082 LOC103855627 LOC103872309 LOC103867042 LOC103828253 LOC103839121 LOC103861668 LOC103856363 LOC103841333 LOC103830569
LOC103852651 LOC103852160 LOC103854193 LOC103845691 LOC103853963 LOC103864035 LOC103858660 LOC103834866 LOC103867946 LOC103861464 LOC103849487 LOC103866787 LOC103848890 LOC103845044 LOC103870594 LOC103858697 LOC103870861 LOC103844534 LOC103842921 LOC103834951 LOC103858677 LOC103830932 LOC103839153 LOC103863925 LOC103835090
LOC103851097 LOC103834798 LOC103871639 LOC103874853 LOC103833358 TRNAC-GCA LOC103833788 LOC103833780 LOC103867501 LOC103848432 LOC103839928 LOC103858379 LOC103875315 LOC103843333 LOC103832296 LOC103868429 LOC103845384 LOC103843249 LOC103867415 LOC103860724 LOC103838112 LOC103872463 LOC103843339 LOC103848047 LOC103868532
LOC103856845 LOC103870027 LOC103842138 LOC103837206 LOC103860727 LOC103862607 LOC103847061 LOC103828430 LOC103838311 LOC103837764 LOC103855104 LOC103867506 LOC103835349 LOC103843814 LOC103874662 LOC103874232 LOC103839398 LOC103867512 LOC103847134 LOC103830390 LOC103865055 LOC103837003 LOC103846474 LOC103829782 LOC103873505
LOC103873818 LOC103837836 LOC103842515 LOC103867141 LOC103875232 LOC103850441 LOC103845902 LOC103830116 LOC103830127 LOC103830715 LOC103875292 LOC103872077 LOC103847942 LOC103827904 LOC103834805 LOC103853870 LOC103856010 LOC103874942 LOC103841378 LOC103867224 LOC103864721 LOC103856253 LOC103853832 LOC103850462 LOC103847002
LOC103861397 LOC103854975 LOC103851137 LOC103835342 LOC103853561 LOC103844417 LOC103835225 LOC103834386 LOC103833297 LOC103844692 LOC103859174 LOC103864170 LOC103847120 LOC103828625 LOC103874110 LOC103835750 LOC103840431 LOC103849578 LOC103859920 LOC103851532 LOC103844016 LOC103842023 LOC103833540 LOC103851136 LOC103839251
LOC103871371 LOC103870352 LOC103831284 LOC103874623 LOC103843523 LOC103865493 LOC103844211 LOC103872229 LOC103841156 LOC103837573 LOC103850865 LOC103827951 LOC103846644 LOC103842721 LOC103832585 LOC103845314 LOC103866697 LOC103863265 LOC103832428 LOC103852566 LOC103870899 LOC103860076 LOC103861989 LOC103832923 LOC103875101
LOC103839936 LOC103845792 LOC103851438 LOC103857445 LOC103857417 LOC103845364 LOC103860912 LOC103845694 LOC103872277 LOC103870237 LOC103856492 LOC103848764 LOC103848911 LOC103867962 LOC103861002 LOC103846861 LOC103862595 LOC103868141 LOC103839513 LOC103838126 LOC103873611 LOC103852253 LOC103856666 LOC103872991 LOC103862133
LOC103854224 LOC103833714 LOC103830105 LOC103840233 LOC103858889 LOC103839098 LOC103870624 LOC103867323 LOC103829225 LOC103851784 LOC103846954 LOC103865875 LOC103863327 LOC103856401 LOC103863389 LOC103870938 LOC103867812 LOC103864327 LOC103843389 LOC103852746 LOC103872370 LOC103875428 LOC103828999 LOC103869312 LOC103829774
LOC103868596 LOC103844497 LOC103866533 LOC103845459 LOC103867281 LOC103870845 LOC103840749 LOC103835649 LOC103841109 LOC103837362 LOC103858631 LOC103834302 LOC103874323 LOC103852567 LOC103873730 LOC103855129 LOC103829840 LOC103834765 LOC103855939 LOC103836125 LOC103841510 LOC103862238 LOC103828643 LOC103875438 LOC103847110
LOC103864079 LOC103846770 LOC103861521 LOC103867920 LOC103829128 LOC103870384 LOC103874702 LOC103848808 LOC103875098 LOC103855167 LOC103873034 LOC103874569 LOC103870876 LOC103840021 LOC103869388 LOC103836796 LOC103856142 LOC103839820 LOC103841843 LOC103870590 LOC103854412 LOC103862568 LOC103844863 LOC103838360 LOC103870230
LOC103832883 LOC103846820 LOC103861916 LOC103863675 LOC103854038 LOC103836257 LOC103843455 LOC103829524 LOC103837973 LOC103848515 LOC103868196 LOC103868070 LOC103871320 LOC103830823 LOC103857258 LOC103860520 LOC103828910 LOC103863936 LOC103869873 LOC103848652 LOC103837073 LOC103836198 LOC103865276 LOC103837239 LOC103838321
LOC103858380 LOC103836276 LOC103839656 LOC103865091 LOC103868500 LOC103837642 LOC103859901 LOC103862965 LOC103849598 LOC103843106 LOC103857924 LOC103873953 LOC103833692 LOC103869914 LOC103851546 LOC103860255 LOC103831665 LOC103862023 LOC103859111 LOC103854235 LOC103833892 LOC103829871 LOC103836678 LOC103851629 LOC103852930
LOC103874923 LOC103836437 LOC103829554 LOC103865985 LOC103833893 LOC103829789 LOC103831989 LOC103870092 LOC103846845 LOC103828998 LOC103840410 LOC103852322 LOC103873786 LOC103844817 LOC103831966 LOC103838502 LOC103869081 LOC103870468 LOC103832062 LOC103842114 LOC103830169 LOC103874106 LOC103845067 LOC103860897 LOC103871094
LOC103857463 LOC103842252 LOC103830426 LOC103857518 LOC103827614 LOC103838063 LOC103872902 LOC103836505 LOC103830744 LOC103855784 LOC103866026 LOC103832140 LOC103874814 LOC103833338 LOC103846169 LOC103858178 LOC103846638 LOC103873272 LOC103860925 LOC103855244 LOC103845135 LOC103872086 LOC103843700 LOC103854916 LOC103873658
LOC103852860 LOC103846251 LOC103858834 LOC103871213 LOC103842726 LOC103867988 LOC103860674 LOC103856331 LOC103862494 LOC103874002 LOC103855457 LOC103875167 LOC103836975 LOC103843964 LOC103871519 LOC103861821 LOC103846210 LOC103867440 LOC103839246 LOC103863743 LOC103857290 LOC103867906 LOC103834028 LOC103840242 LOC103867584
LOC103844354 LOC103840082 LOC103852917 LOC103840916 LOC103828587 LOC103855717 LOC103863131 LOC103836622 LOC103856364 LOC103848226 LOC103830680 LOC103850716 LOC103850519 LOC103827527 LOC103866240 LOC103830393 LOC103853677 LOC103830471 LOC103868156 LOC103866448 LOC103857841 LOC103859950 LOC103844521 LOC103867276 LOC103838285
LOC103837141 LOC103833578 LOC103870620 LOC103840820 LOC103832848 LOC103850473 LOC103872921 LOC103857111 LOC103841963 LOC103843111 LOC103872561 LOC103832328 LOC103835378 LOC103849123 LOC103843836 LOC103863654 LOC103867701 LOC103829996 LOC103860307 LOC103865252 LOC103249152 LOC103865121 LOC103835939 LOC103874213 LOC103872477
LOC103835942 LOC103850733 LOC103846731 LOC103867877 LOC103833078 LOC103847126 LOC103870171 LOC103859951 LOC103852441 LOC103849952 LOC103829642 LOC103851371 LOC103869881 LOC103853500 LOC103848348 LOC103862189 LOC103863308 LOC103840600 LOC103833800 LOC103853225 LOC103852285 LOC103860494 LOC103842481 LOC103873652 LOC103848819
LOC103867362 LOC103854366 LOC103845650 LOC103867943 LOC103851407 LOC103844495 LOC103863972 LOC103857946 LOC103855136 LOC103833120 LOC103847333 LOC103866555 LOC103864677 LOC103846129 LOC103865927 LOC103838290 LOC103846799 LOC103833649 LOC103837726 LOC103832774 LOC103835198 LOC103835456 LOC103829164 LOC103868121 LOC103867297
LOC103870273 LOC103855849 LOC103854651 LOC103845265 LOC103832455 LOC103870245 LOC103867143 LOC103860774 LOC103853378 LOC103849872 LOC103838651 LOC103844747 LOC103860333 LOC103868666 LOC103844701 LOC103858261 LOC103835402 LOC103866763 LOC103864038 LOC103867475 LOC103872851 LOC103869098 LOC103865308 LOC103864667 LOC103844902
LOC103873494 LOC103859616 LOC103850004 LOC103851844 LOC103850605 LOC103856609 LOC103872208 LOC103844182 LOC103866653 LOC103862904 LOC103845596 LOC103873136 LOC103863132 LOC103863358 LOC103872998 LOC103874339 LOC103851245 LOC103867322 LOC103829661 LOC103837023 LOC103873075 LOC103860879 LOC103857440 LOC103831474 LOC103830210
LOC103852365 LOC103862737 LOC103834610 LOC103844675 LOC103842529 LOC103853313 LOC103837291 LOC103870736 LOC103846311 LOC103841237 LOC103836854 LOC103866081 LOC103852149 LOC103841636 LOC103869516 LOC103870223 LOC103844552 LOC103828549 LOC103862262 LOC103863946 LOC103830145 LOC103872003 LOC103833510 LOC103852847 LOC103853602
LOC103857427 LOC103863221 LOC103870457 LOC103858300 LOC103856094 LOC103861635 LOC103855635 LOC103833139 LOC103853686 LOC103852060 LOC103844951 LOC103846482 LOC103843374 LOC103860067 LOC103841655 LOC103833035 LOC103849390 LOC103841891 LOC103855690 LOC103873957 LOC103835457 LOC103858173 LOC103871344 LOC103830236 LOC103838341
LOC103853432 LOC103861434 LOC103845490 LOC103854768 LOC103862966 LOC103868118 LOC103847397 LOC103841582 LOC103856779 LOC103873150 LOC103834885 LOC103871758 LOC103839221 LOC103869522 LOC103831437 LOC103868694 LOC103848660 LOC103846880 LOC103867663 LOC103836894 LOC103861972 LOC103868028 LOC103848560 LOC103841806 LOC103867998
LOC103845794 LOC103828249 LOC103841313 LOC103869083 LOC103830621 LOC103840136 LOC103859010 LOC103843301 LOC103831123 LOC103831283 LOC103861544 LOC103851405 LOC103866904 LOC103850754 LOC103840503 LOC103872727 LOC103843969 LOC103848193 LOC103852817 LOC103830709 LOC103847789 LOC103829098 LOC103850661 LOC103847459 LOC103840449
LOC103873084 LOC103843209 LOC103869753 LOC103853567 LOC103852745 LOC103856614 LOC103845052 LOC103828442 LOC103870894 LOC103860006 LOC103847039 LOC103844017 LOC103865267 LOC103834890 LOC103850354 LOC103857655 LOC103868613 LOC103853153 LOC103858370 LOC103849302 LOC103850518 LOC103874710 LOC103852901 LOC103853431 LOC103872770
LOC103856544 LOC103855736 LOC103835379 LOC103830573 LOC103871734 LOC103843722 LOC103856267 LOC103863933 LOC103835386 LOC103860740 LOC103856650 LOC103835883 LOC103862984 LOC103837623 LOC103852981 LOC103856893 LOC103858111 LOC103861417 LOC103861014 LOC103839370 LOC103865901 LOC103844369 LOC103855821 LOC103854953 LOC103863857
LOC103839013 LOC103837806 LOC103834984 LOC103868432 LOC103873490 LOC103864912 LOC103864138 LOC103875041 LOC103835166 LOC103854115 LOC103867616 LOC103857934 LOC103828620 LOC103861482 LOC103851884 LOC103874815 LOC103861592 LOC103873372 LOC103855943 LOC103839404 LOC103830381 LOC103859401 LOC103853941 LOC103838977 LOC103832839
LOC103836319 LOC103845762 LOC103868384 LOC103840615 LOC103833000 LOC103835611 LOC103835459 LOC103830775 LOC103861026 LOC103846583 LOC103831602 LOC103857284 LOC103869846 LOC103870757 LOC103852695 LOC103829142 LOC103831621 LOC103864948 LOC103865591 LOC103835945 LOC103836861 LOC103829290 LOC103869073 LOC103855264 LOC103851671
LOC103838447 LOC103860843 LOC103830006 LOC103857455 LOC103870932 LOC103859212 LOC103830505 LOC103834592 LOC103841577 LOC103834990 LOC103840222 LOC103865003 LOC103848864 LOC103835834 LOC103858679 LOC103842439 LOC103833983 LOC103828233 LOC103851605 LOC103832260 LOC103863366 LOC103859228 LOC103828868 LOC103854543 LOC103842423
LOC103845994 LOC103827989 LOC103858582 LOC103834567 LOC103829995 LOC103873030 LOC103869240 LOC103861070 LOC103841195 LOC103849760 LOC103874250 LOC103853162 LOC103866890 LOC103852655 LOC103843006 LOC103866203 LOC103856724 LOC103865916 LOC103828191 LOC103855971 LOC103869974 LOC103865401 LOC103834116 LOC103875154 LOC103841167
LOC103872729 LOC103873622 LOC103832861 LOC103844170 LOC103869858 LOC103832392 LOC103866018 LOC103840398 LOC103866640 LOC103840975 LOC103863104 LOC103870498 LOC103864124 LOC103870632 LOC103832011 LOC103851198 LOC103866981 LOC103858037 LOC103836945 LOC103860315 LOC103861513 LOC103860240 LOC103872111 LOC103852662 LOC103833620
LOC103832026 LOC103833470 LOC103870388 LOC103827681 LOC103872440 LOC103863846 LOC103834454 LOC103848046 LOC103854312 LOC103854182 LOC103863702 LOC103867913 LOC103844806 LOC103860770 LOC103844229 LOC103858427 LOC103835623 LOC103859344 LOC103873565 LOC103847055 LOC103862460 LOC103873855 LOC103849733 LOC103834836 LOC103845388
LOC103856053 LOC103847784 LOC103845402 LOC103871340 LOC103863890 LOC103834205 LOC103861922 LOC103841546 LOC103852846 LOC103844607 LOC103855990 LOC103851220 LOC103834762 LOC103849038 LOC103851797 LOC103865737 LOC103867994 LOC103857581 LOC103854372 LOC103871737 LOC103867482 LOC103856561 LOC103834845 LOC103837621 LOC103842207
LOC103829359 LOC103848459 LOC103845303 LOC103848816 LOC103835677 LOC103841621 LOC103836241 LOC103832117 LOC103828731 LOC103834827 LOC103837924 LOC103873807 LOC103843983 LOC103836618 LOC103866705 LOC103850848 MIR167A LOC103841629 LOC103831832 LOC103856257 LOC103873276 LOC103830062 LOC103873312 LOC103859017 LOC103838159
LOC103835996 LOC103860470 LOC103868462 LOC103868913 LOC103832125 LOC103863839 LOC103843972 LOC103845415 LOC103829690 LOC103874466 LOC103837794 LOC103837907 LOC103850715 LOC103853165 LOC103846539 LOC103843982 LOC103844971 LOC103835952 LOC103835384 LOC103830123 LOC103834757 LOC103862703 LOC103873939 LOC103854931 LOC103875286
LOC103837408 LOC103873115 LOC103844381 LOC103872473 LOC103859737 LOC103848698 LOC103827623 LOC103833308 LOC103858361 LOC103829946 LOC103837643 LOC103868233 LOC103833424 LOC103851652 LOC103842849 LOC103863793 LOC103843901 LOC103848078 LOC103867348 LOC103873880 LOC103845699 LOC103846069 LOC103872283 LOC103851287 LOC103835117
LOC103857769 LOC103836067 LOC103867194 LOC103862509 LOC103873698 LOC103873889 LOC103832715 LOC103850967 LOC103835181 LOC103836965 LOC103844202 LOC103831166 LOC103843974 LOC103853119 LOC103834940 LOC103847697 LOC103869694 LOC103874592 LOC103835810 LOC103834208 LOC103832570 LOC103833425 LOC103830574 LOC103860575 LOC103861720
LOC103865065 LOC103869167 LOC103873203 LOC103828776 LOC103838277 LOC103869857 LOC103839120 LOC103840941 LOC103845447 LOC103842216 LOC103858882 LOC103864037 LOC103865186 LOC103864286 LOC103828920 LOC103872449 LOC103863954 LOC103845440 LOC103856064 LOC103848458 LOC103838412 LOC103872530 LOC103871684 LOC103841941 LOC103854049
LOC103865294 LOC103838620 LOC103857020 LOC103871954 LOC103853557 LOC103851462 LOC103852388 LOC103837005 LOC103863400 LOC103836307 LOC103835454 LOC103864719 LOC103832141 LOC103837496 LOC103843613 LOC103827734 LOC103874698 LOC103849913 LOC103839509 LOC103860028 LOC103866550 LOC103865111 LOC103829730 LOC103875112 LOC103870500
LOC103837037 LOC103863904 LOC103836825
